3',5'-cyclic AMP degradation in Ursus americanus

Class: Purine metabolism. Proteins placed by automatic annotation (unreviewed entries).

Sub-pathway: AMP from 3',5'-cyclic AMP
Step 1 of 1: 3',5'-cyclic-AMP phosphodiesterase (EC 3.1.4.53). Genes: ENSUAMG00000008878.1 (A0A452QYH7), PDE4A (A0A452RWB3), PDE4B (A0A452S697), PDE4D (A0A452SF80), PDE4C (A0A452ST99)
  3',5'-cyclic AMP + H2O = AMP + H(+) [RHEA:25277]

Not placed at a step:
Other members. Genes: PDE8A (A0A452R0N9)
